One subsystem of Gut microbiome atlas model msp_0088, a genome-scale metabolic model of Butyricimonas sp. Marseille-P3923 (metagenomic species pangenome msp_0088): 11 reactions.
The model file names no subsystems; reactions are grouped by the subsystem or pathway that their identifiers have in BiGG, VMH, KEGG or MetaCyc, so a group may be only a fragment of its pathway.

reaction | equation | compartment | EC | gene rule | PMID
ATP:4-amino-5-hydroxymethyl-2-methylpyrimidine 5-phosphotransferase | ATP + Toxopyrimidine → ADP + 4-Amino-5-phosphomethyl-2-methylpyrimidine | cytosol | 2.7.1.49 | - | -
ATP:4-amino-2-methyl-5-phosphomethylpyrimidine phosphotransferase | ATP + 4-Amino-5-phosphomethyl-2-methylpyrimidine ⇌ ADP + 4-Amino-2-methyl-5-diphosphomethylpyrimidine | cytosol | 2.7.4.7 | - | -
2-Methyl-4-amino-5-hydroxymethylpyrimidine-diphosphate:4-methyl-5- | H+ + 4-Methyl-5--2-phosphoethyl-thiazole + 4-Amino-2-methyl-5-diphosphomethylpyrimidine ⇌ PPi + Thiamine phosphate | cytosol | 2.5.1.3 | - | -
ATP:thiamin-phosphate phosphotransferase | ATP + Thiamine phosphate ⇌ ADP + TPP | cytosol | 2.7.4.16 | - | -
Thiamin diphosphate phosphohydrolase | H2O + TPP → Phosphate + H+ + Thiamine phosphate | cytosol | 3.6.1.15 | - | -
thiamin phosphatase, extracellular | H2O + Thiamine phosphate → Phosphate + H+ + Thiamin | cytosol | 3.1.3.-, 3.1.3.2 | - | -
ATP:thiamin pyrophosphotransferase | ATP + Thiamin → AMP + TPP | cytosol | 2.7.6.2 | - | -
ATP:thiamin pyrophosphotransferase | ATP + TPP ⇌ ADP + Thiamin triphosphate | cytosol | 2.7.4.15, 2.7.6.2 | - | -
ATP:4-methyl-5-(2-hydroxyethyl)-thiazole 2-phosphotransferase | ATP + 4-Methyl-5--2-hydroxyethyl-thiazole → ADP + 4-Methyl-5--2-phosphoethyl-thiazole | cytosol | 2.7.1.50 | - | -
1-Deoxy-D-xylulose-5-phosphate pyruvate-lyase (carboxylating) | Pyruvate + H+ + Glyceraldehyde3-phosphate → CO2 + 1-deoxy-D-xylulose5-phosphate | cytosol | 2.2.1.7 | - | -
L-cysteine:[ThiI] sulfurtransferase | L-Cysteine + C15811 ⇌ L-Alanine + C15812 | cytosol | 2.8.1.7 | - | -

Subsystem: Thiamine metabolism